MapMan bin: Cell cycle organisation > organelle division > plastid division > peptidoglycan system > UDP-N-acetylmuramic acid pentapeptide formation > enzyme MurE
Species: Setaria italica
Database: MapMan bin assignment (PLAZA 5.0)
Identifier: 13.6.1.8.2.3
Parent bin: Cell cycle organisation > organelle division > plastid division > peptidoglycan system > UDP-N-acetylmuramic acid pentapeptide formation

Genes assigned to this bin (1):
- Seita.9G333200
